A KEGG organism pathway
Organism: Prevotella heparinolytica (Prokaryotes > Bacteria > Bacteroidota > Bacteroides)
Genes are placed on KEGG's reference pathway by orthology. The organism may not use every step.

Reaction sequence 1 (genes listed for only part of it)
Step 1: Pyruvate + Thiamin diphosphate => 2-(alpha-Hydroxyethyl)thiamine diphosphate. Reaction R00014. No gene is listed for this step.
Step 2: 2-(alpha-Hydroxyethyl)thiamine diphosphate + Enzyme N6-(lipoyl)lysine => [Dihydrolipoyllysine-residue acetyltransferase] S-acetyldihydrolipoyllysine + Thiamin diphosphate. Reaction R03270. No gene is listed for this step.
Step 3: [Dihydrolipoyllysine-residue acetyltransferase] S-acetyldihydrolipoyllysine <=> Acetyl-CoA + Enzyme N6-(dihydrolipoyl)lysine. Reaction R02569. No gene is listed for this step.
Alternative to steps 1-3: Pyruvate => Acetyl-CoA. Pyruvate + CoA + NAD+ <=> Acetyl-CoA + CO2 + NADH + H+ (R00209, EC 1.2.1.104). Catalysed by dihydrolipoyl dehydrogenase: lpdA (C3V43_08870). Alternatively: 2 Reduced ferredoxin + Acetyl-CoA + CO2 + 2 H+ <=> 2 Oxidized ferredoxin + Pyruvate + CoA (R01196, EC 1.2.7.1, 1.2.7.11). Catalysed by 2-oxoglutarate/2-oxoacid ferredoxin oxidoreductase subunit alpha: C3V43_04920, C3V43_08685; 2-oxoglutarate/2-oxoacid ferredoxin oxidoreductase subunit beta: C3V43_04930, C3V43_08690; pyruvate-ferredoxin/flavodoxin oxidoreductase: nifJ (C3V43_12120). Alternatively: Pyruvate + CoA + Oxidized flavodoxin <=> Acetyl-CoA + CO2 + Reduced flavodoxin (R10866, EC 1.2.8.1). Catalysed by pyruvate-ferredoxin/flavodoxin oxidoreductase: nifJ.
Step 4: Enzyme N6-(dihydrolipoyl)lysine <=> Enzyme N6-(lipoyl)lysine. Enzyme N6-(dihydrolipoyl)lysine + NAD+ <=> Enzyme N6-(lipoyl)lysine + NADH + H+ (R07618, EC 1.8.1.4). Catalysed by dihydrolipoyl dehydrogenase: lpdA.

Reaction sequence 2
Step 1: Acetyl-CoA <=> Acetyl phosphate. Acetyl-CoA + Orthophosphate <=> CoA + Acetyl phosphate (R00230, EC 2.3.1.8). Catalysed by phosphate acetyltransferase: pta (C3V43_11040).
Step 2: Acetyl phosphate <=> Acetate. ATP + Acetate <=> ADP + Acetyl phosphate (R00315, EC 2.7.2.1). Catalysed by acetate kinase: C3V43_11035.

Reaction sequence 3
Step 1: (S)-Malate <=> Pyruvate + CO2. (S)-Malate + NADP+ <=> Pyruvate + CO2 + NADPH + H+ (R00216, EC 1.1.1.40). Catalysed by malate dehydrogenase (oxaloacetate-decarboxylating)(NADP+): C3V43_05470.
Step 2: Pyruvate <=> Phosphoenolpyruvate. ATP + Pyruvate + Orthophosphate <=> AMP + Phosphoenolpyruvate + Diphosphate (R00206, EC 2.7.9.1). Catalysed by pyruvate, orthophosphate dikinase: C3V43_04635.

Further reactions
Oxaloacetate <=> (S)-Malate. (S)-Malate + NAD+ <=> Oxaloacetate + NADH + H+ (R00342, EC 1.1.1.37). Catalysed by malate dehydrogenase: mdh (C3V43_06225).
Phosphoenolpyruvate => Pyruvate. ATP + Pyruvate <=> ADP + Phosphoenolpyruvate (R00200, EC 2.7.1.40). Catalysed by pyruvate kinase: pyk (C3V43_09365).
Acetate <=> Acetyl adenylate. ATP + Acetate <=> Diphosphate + Acetyl adenylate (R00316, EC 6.2.1.1). Catalysed by acetyl-CoA synthetase: C3V43_07950.
Acetyl adenylate <=> Acetyl-CoA. Acetyl adenylate + CoA <=> AMP + Acetyl-CoA (R00236, EC 6.2.1.1). Catalysed by acetyl-CoA synthetase: C3V43_07950.
Pyruvate => Oxaloacetate. ATP + Pyruvate + HCO3- <=> ADP + Orthophosphate + Oxaloacetate (R00344, EC 6.4.1.1). Catalysed by pyruvate carboxylase subunit B: C3V43_13500, C3V43_01160.
Acetyl-CoA => alpha-Isopropylmalate. alpha-Isopropylmalate + CoA <=> Acetyl-CoA + 3-Methyl-2-oxobutanoic acid + H2O (R01213, EC 2.3.3.13). Catalysed by 2-isopropylmalate synthase: C3V43_06845.
(R)-Lactate => Pyruvate. (R)-Lactate + Acceptor <=> Pyruvate + Reduced acceptor (R00297, EC 1.1.99.6). Catalysed by D-lactate dehydrogenase: C3V43_10885.
(R)-Lactate <=> Pyruvate. (R)-Lactate + NAD+ <=> Pyruvate + NADH + H+ (R00704, EC 1.1.1.28). Catalysed by D-lactate dehydrogenase: C3V43_01300.
Oxaloacetate <=> Phosphoenolpyruvate. ATP + Oxaloacetate <=> ADP + Phosphoenolpyruvate + CO2 (R00341, EC 4.1.1.49). Catalysed by phosphoenolpyruvate carboxykinase (ATP): pckA (C3V43_09100).
Phosphoenolpyruvate => Pyruvate. Nucleoside triphosphate + Pyruvate <=> NDP + Phosphoenolpyruvate (R02320, EC 2.7.1.40). Catalysed by pyruvate kinase: pyk.
Oxaloacetate => Pyruvate. Oxaloacetate + 2 Sodium cation <=> Pyruvate + CO2 + 2 Sodium cation (R12212, EC 7.2.4.2). Catalysed by oxaloacetate decarboxylase (Na+ extruding) subunit gamma: C3V43_01155; carboxybiotin decarboxylase: C3V43_01165, C3V43_01470.
(S)-Malate <=> Fumarate. (S)-Malate <=> Fumarate + H2O (R01082, EC 4.2.1.2). Catalysed by fumarate hydratase, class I: C3V43_07250.
(R)-S-Lactoylglutathione => (R)-Lactate. (R)-S-Lactoylglutathione + H2O <=> Glutathione + (R)-Lactate (R01736, EC 3.1.2.6). Catalysed by hydroxyacylglutathione hydrolase: C3V43_03815.
(R)-S-Lactoylglutathione <=> Methylglyoxal. (R)-S-Lactoylglutathione <=> Glutathione + Methylglyoxal (R02530, EC 4.4.1.5). Catalysed by lactoylglutathione lyase: C3V43_01285.

Compounds on the reference map, across all species
Pyruvate; Acetyl-CoA; Acetate; Oxaloacetate; Succinate; Formate; Thiamin diphosphate; Phosphoenolpyruvate; Malonyl-CoA; Acetaldehyde; Fumarate; (S)-Malate; (S)-Lactate; Acetyl phosphate; (R)-Lactate; Acetoacetyl-CoA; (S)-Lactaldehyde; Ethanol; Methylglyoxal; (R)-Lactaldehyde; (R)-2-Hydroxybutane-1,2,4-tricarboxylate; (R)-2-Ethylmalate; alpha-Isopropylmalate; Acetylenedicarboxylate; (R)-S-Lactoylglutathione; 2-Hydroxyethylenedicarboxylate; 2-(alpha-Hydroxyethyl)thiamine diphosphate; Acetyl adenylate; 2-Propylmalate; Enzyme N6-(lipoyl)lysine; Enzyme N6-(dihydrolipoyl)lysine; [Dihydrolipoyllysine-residue acetyltransferase] S-acetyldihydrolipoyllysine

This pathway is Pyruvate metabolism - Prevotella heparinolytica.
KEGG pathway bhf00620
Class: Metabolism > Carbohydrate metabolism

Modules complete in this genome
Phosphate acetyltransferase-acetate kinase pathway, acetyl-CoA => acetate (M00579)
Pyruvate oxidation, pyruvate => acetyl-CoA (M00307)
CAM (Crassulacean acid metabolism), light (M00169)

Related pathways
Glycolysis / Gluconeogenesis; Citrate cycle (TCA cycle); Fatty acid biosynthesis; Alanine, aspartate and glutamate metabolism; Glycine, serine and threonine metabolism; Valine, leucine and isoleucine biosynthesis; Lysine biosynthesis; Glyoxylate and dicarboxylate metabolism; Propanoate metabolism; Butanoate metabolism; Nicotinate and nicotinamide metabolism
